Organism: Avicennia marina
Source: MapMan bin assignment (PLAZA 5.0)

ERF1-eRF3 aberrant detection complex (7):
MSTRG.9038, MSTRG.22431, MSTRG.27556, MSTRG.9039, MSTRG.10176, MSTRG.9740, MSTRG.25423

SMG1C kinase complex (3):
MSTRG.16776, MSTRG.18703, MSTRG.8576

Effector (2):
MSTRG.13764, MSTRG.1964

Co-effector (1):
MSTRG.9355

Effector (2):
MSTRG.10791, MSTRG.26156

MapMan bin: Protein biosynthesis > mRNA quality control > NMD Nonsense-Mediated Decay
Identifier: 17.3.2
Parent bin: Protein biosynthesis > mRNA quality control
Child terms with annotated genes: Protein biosynthesis > mRNA quality control > NMD Nonsense-Mediated Decay > eRF1-eRF3 aberrant mRNA detection complex (7); Protein biosynthesis > mRNA quality control > NMD Nonsense-Mediated Decay > SMG1C protein kinase complex (3); Protein biosynthesis > mRNA quality control > NMD Nonsense-Mediated Decay > effector protein (UPF1) (2); Protein biosynthesis > mRNA quality control > NMD Nonsense-Mediated Decay > co-effector protein (UPF2) (1); Protein biosynthesis > mRNA quality control > NMD Nonsense-Mediated Decay > effector protein (SMG7) (2)
